# Cytoskeleton organisation > microtubular network > Kinesin microtubule-based motor protein activities > motor protein (Kinesin-4)

Organism: Capsicum annuum
Source: MapMan bin assignment (PLAZA 5.0)

Genes assigned to this bin (2):
- CAN.G1030.33
- CAN.G475.30

Identifier: 20.1.3.3
Parent bin: Cytoskeleton organisation > microtubular network > Kinesin microtubule-based motor protein activities
